Organism: Puniceispirillum marinum (SeqCode). Proteins placed by automatic annotation (unreviewed entries).

Sub-pathway: 7,8-dihydrofolate from 2-amino-4-hydroxy-6-hydroxymethyl-7,8-dihydropteridine diphosphate and 4-aminobenzoate
Step 2 of 2: tetrahydrofolate synthase (EC 6.3.2.17); dihydrofolate synthase (EC 6.3.2.12). Genes: SAR116_1259 (D5BTA5)
  (6S)-5,6,7,8-tetrahydrofolyl-(gamma-L-Glu)(n) + L-glutamate + ATP = (6S)-5,6,7,8-tetrahydrofolyl-(gamma-L-Glu)(n+1) + ADP + phosphate + H(+) [RHEA:10580]
  7,8-dihydropteroate + L-glutamate + ATP = 7,8-dihydrofolate + ADP + phosphate + H(+) [RHEA:23584]
  10-formyltetrahydrofolyl-(gamma-L-Glu)(n) + L-glutamate + ATP = 10-formyltetrahydrofolyl-(gamma-L-Glu)(n+1) + ADP + phosphate + H(+) [RHEA:51904]
  (6R)-5,10-methylenetetrahydrofolyl-(gamma-L-Glu)(n) + L-glutamate + ATP = (6R)-5,10-methylenetetrahydrofolyl-(gamma-L-Glu)(n+1) + ADP + phosphate + H(+) [RHEA:51912]

Sub-pathway: 5,6,7,8-tetrahydrofolate from 7,8-dihydrofolate
Step 1 of 1: dihydrofolate reductase (EC 1.5.1.3). Genes: SAR116_0720 (D5BRR6)
  (6S)-5,6,7,8-tetrahydrofolate + NADP(+) = 7,8-dihydrofolate + NADPH + H(+) [RHEA:15009]

Not placed at a step:
Other members. Genes: SAR116_0538 (D5BR84)

Pathway: tetrahydrofolate biosynthesis (cofactor biosynthesis) in Puniceispirillum marinum (SeqCode).
